Purine nucleoside salvage in Cohnella phaseoli

Class: Purine metabolism. Proteins placed by automatic annotation (unreviewed entries).

Member: purine-nucleoside phosphorylase (EC 2.4.2.1). Genes: DFP98_102150 (A0A3D9KMX8), DFP98_101453 (A0A3D9KTV0)
  a purine 2'-deoxy-D-ribonucleoside + phosphate = a purine nucleobase + 2-deoxy-alpha-D-ribose 1-phosphate [RHEA:36431]
